L-alanine degradation via dehydrogenase pathway in Extibacter muris

Class: Amino-acid degradation. Proteins placed by automatic annotation (unreviewed entries).

Sub-pathway: NH(3) and pyruvate from L-alanine
Step 1 of 1: alanine dehydrogenase (EC 1.4.1.1). Genes: ald (E1963_05440, A0A4R4FJ40)
  L-alanine + NAD(+) + H2O = pyruvate + NH4(+) + NADH + H(+) [RHEA:18405]
